Organism: Oryza alta
Source: MapMan bin assignment (PLAZA 5.0)

Substrate adaptor of SCF ubiquitin ligase (10):
GWHGAZTO000858, GWHGAZTO012165, GWHGAZTO020904, GWHGAZTO022498, GWHGAZTO029291, GWHGAZTO032771, GWHGAZTO063923, GWHGAZTO064180, GWHGAZTO078973, GWHGAZTO081806

Transcriptional repressor (61):
GWHGAZTO002088, GWHGAZTO004369, GWHGAZTO004973, GWHGAZTO007792, GWHGAZTO010982, GWHGAZTO010983, GWHGAZTO015759, GWHGAZTO015761, GWHGAZTO017291, GWHGAZTO020520, GWHGAZTO021439, GWHGAZTO025626, GWHGAZTO025628, GWHGAZTO026622, GWHGAZTO027139, GWHGAZTO033020, GWHGAZTO033097, GWHGAZTO033405, GWHGAZTO035792, GWHGAZTO036139, GWHGAZTO037095, GWHGAZTO038912, GWHGAZTO039502, GWHGAZTO040480, GWHGAZTO040845,
GWHGAZTO040967, GWHGAZTO042324, GWHGAZTO045838, GWHGAZTO046365, GWHGAZTO052406, GWHGAZTO052407, GWHGAZTO053510, GWHGAZTO053616, GWHGAZTO054035, GWHGAZTO054549, GWHGAZTO056711, GWHGAZTO057299, GWHGAZTO063125, GWHGAZTO063126, GWHGAZTO066164, GWHGAZTO067611, GWHGAZTO067614, GWHGAZTO069014, GWHGAZTO072161, GWHGAZTO072932, GWHGAZTO073055, GWHGAZTO075567, GWHGAZTO075570, GWHGAZTO076515, GWHGAZTO076516,
GWHGAZTO077015, GWHGAZTO082048, GWHGAZTO082111, GWHGAZTO082464, GWHGAZTO084729, GWHGAZTO085073, GWHGAZTO085957, GWHGAZTO087596, GWHGAZTO089973, GWHGAZTO093297, GWHGAZTO098784

Transcriptional co-repressor (6):
GWHGAZTO054246, GWHGAZTO040293, GWHGAZTO023154, GWHGAZTO001585, GWHGAZTO093659, GWHGAZTO046822

Mediator (5):
GWHGAZTO016523 GWHGAZTO068280 GWHGAZTO086200 GWHGAZTO089138 GWHGAZTO095980

MapMan bin: Phytohormone action > auxin > perception and signal transduction
Identifier: 11.2.2
Parent bin: Phytohormone action > auxin
Child terms with annotated genes: Phytohormone action > auxin > perception and signal transduction > substrate adaptor of SCF ubiquitin ligase (TIR1/AFB) (10); Phytohormone action > auxin > perception and signal transduction > transcriptional repressor (IAA/AUX) (61); Phytohormone action > auxin > perception and signal transduction > transcriptional co-repressor (TPL/TPR) (6); Phytohormone action > auxin > perception and signal transduction > signal mediator (ARF7/ARF19) (5)
